Organism: Solanum lycopersicum
Source: MapMan bin assignment (MapMan store resource 539)

Genes assigned to this bin (1):
- LOC101246033 (syntaxin-61)

MapMan bin: Vesicle trafficking > multi-pathway trafficking regulation > target membrane fusion > SNARE membrane fusion complexes > Qc-type SNARE components > SYP6-group component
Identifier: 22.5.3.1.4.2
Parent bin: Vesicle trafficking > multi-pathway trafficking regulation > target membrane fusion > SNARE membrane fusion complexes > Qc-type SNARE components
